# Multi-process regulation > pyrophosphate homeostasis

Organism: Chlamydomonas reinhardtii
Source: MapMan bin assignment (PLAZA 5.0)

Multi-process regulation > pyrophosphate homeostasis > cytosolic pyrophosphatase (1):
CHLRE_09g387875v5

Multi-process regulation > pyrophosphate homeostasis > plastidial pyrophosphatase (1):
CHLRE_10g424100v5

Multi-process regulation > pyrophosphate homeostasis > proton-translocating pyrophosphatase (VHP1) (1):
CHLRE_09g394436v5

Identifier: 27.6
Parent bin: Multi-process regulation
Child terms with annotated genes: Multi-process regulation > pyrophosphate homeostasis > cytosolic pyrophosphatase (1); Multi-process regulation > pyrophosphate homeostasis > plastidial pyrophosphatase (1); Multi-process regulation > pyrophosphate homeostasis > proton-translocating pyrophosphatase (VHP1) (1)
